Organism: Pseudidiomarina salinarum. Proteins placed by automatic annotation (unreviewed entries).

Sub-pathway: N(2)-acetyl-L-ornithine from L-glutamate
Step 2 of 4: acetylglutamate kinase (EC 2.7.2.8). Genes: argB (IDSA_09200, A0A094IXZ1)
  N-acetyl-L-glutamate + ATP = N-acetyl-L-glutamyl 5-phosphate + ADP [RHEA:14629]
Step 3 of 4: N-acetyl-gamma-glutamyl-phosphate reductase (EC 1.2.1.38). Genes: argC (IDSA_09195, A0A094L7E3)
  N-acetyl-L-glutamate 5-semialdehyde + phosphate + NADP(+) = N-acetyl-L-glutamyl 5-phosphate + NADPH + H(+) [RHEA:21588]
Step 4 of 4: acetylornithine transaminase (EC 2.6.1.11). Genes: argD (IDSA_08365, A0A094L711)
  N(2)-acetyl-L-ornithine + 2-oxoglutarate = N-acetyl-L-glutamate 5-semialdehyde + L-glutamate [RHEA:18049]

Sub-pathway: carbamoyl phosphate from bicarbonate
Step 1 of 1: carbamoyl-phosphate synthase (glutamine-hydrolyzing) (EC 6.3.5.5). Genes: carA (IDSA_02070, A0A094L9L1)
  hydrogencarbonate + L-glutamine + 2 ATP + H2O = carbamoyl phosphate + L-glutamate + 2 ADP + phosphate + 2 H(+) [RHEA:18633]
  L-glutamine + H2O = L-glutamate + NH4(+) [RHEA:15889]
Step 1 of 1: carbamoyl-phosphate synthase (glutamine-hydrolyzing) (EC 6.3.5.5); carbamoyl-phosphate synthase (ammonia) (EC 6.3.4.16). Genes: carB (IDSA_02075, A0A094J0A4)
  hydrogencarbonate + L-glutamine + 2 ATP + H2O = carbamoyl phosphate + L-glutamate + 2 ADP + phosphate + 2 H(+) [RHEA:18633]
  hydrogencarbonate + NH4(+) + 2 ATP = carbamoyl phosphate + 2 ADP + phosphate + 2 H(+) [RHEA:18029]

Sub-pathway: L-arginine from L-ornithine and carbamoyl phosphate
Step 2 of 3: argininosuccinate synthase (EC 6.3.4.5). Genes: argG (IDSA_09210, A0A094JDQ5)
  L-citrulline + L-aspartate + ATP = 2-(N(omega)-L-arginino)succinate + AMP + diphosphate + H(+) [RHEA:10932]
Step 3 of 3: argininosuccinate lyase (EC 4.3.2.1); amino-acid N-acetyltransferase (EC 2.3.1.1). Genes: argH (IDSA_09215, A0A094IU69)
  2-(N(omega)-L-arginino)succinate = fumarate + L-arginine [RHEA:24020]
  L-glutamate + acetyl-CoA = N-acetyl-L-glutamate + CoA + H(+) [RHEA:24292]

Not placed at a step:
Other members. Genes: argR (IDSA_00635, A0A094IUC0)

Pathway: L-arginine biosynthesis (amino-acid biosynthesis) in Pseudidiomarina salinarum.
